Organism: Brassica rapa
Source: MapMan bin assignment (PLAZA 5.0)

Genes assigned to this bin (2):
- BraA02t07887Z
- BraA06t27576Z

MapMan bin: Photosynthesis > photophosphorylation > photosystem I > assembly and maintenance > assembly factor (Y3IP1)
Identifier: 1.1.4.3.6
Parent bin: Photosynthesis > photophosphorylation > photosystem I > assembly and maintenance
